A KEGG organism pathway
Organism: Pyrus x bretschneideri (Chinese white pear) (Eukaryotes > Plants > Eudicots > Rose family)
Genes are placed on KEGG's reference pathway by orthology. The organism may not use every step.

Reaction sequence 1:
Step 1: Geranylgeranyl diphosphate <=> ent-Copalyl diphosphate (R02068, EC 5.5.1.13). Catalysed by ent-copalyl diphosphate synthase: 103960128, 103957280.
Step 2: ent-Copalyl diphosphate => ent-Kaurene. ent-Copalyl diphosphate <=> ent-Kaurene + Diphosphate (R05092, EC 4.2.3.19). Catalysed by ent-kaurene synthase: 103937596, 103932282, 103932630.
Step 3: ent-Kaurene => Kaur-16-en-18-ol. ent-Kaurene + [Reduced NADPH---hemoprotein reductase] + Oxygen <=> Kaur-16-en-18-ol + [Oxidized NADPH---hemoprotein reductase] + H2O (R06291, EC 1.14.14.86). Catalysed by ent-kaurene oxidase: 103954018, 108865311, 103955469.
Step 4: Kaur-16-en-18-ol => Kaur-16-en-18-al. Kaur-16-en-18-ol + [Reduced NADPH---hemoprotein reductase] + Oxygen <=> Kaur-16-en-18-al + [Oxidized NADPH---hemoprotein reductase] + 2 H2O (R06292, EC 1.14.14.86). Catalysed by ent-kaurene oxidase: 103954018, 108865311, 103955469.
Step 5: Kaur-16-en-18-al => Kaur-16-en-18-oic acid. Kaur-16-en-18-al + [Reduced NADPH---hemoprotein reductase] + Oxygen <=> Kaur-16-en-18-oic acid + [Oxidized NADPH---hemoprotein reductase] + H2O (R06293, EC 1.14.14.86). Catalysed by ent-kaurene oxidase: 103954018, 108865311, 103955469.
Step 6: Kaur-16-en-18-oic acid => ent-7alpha-Hydroxykaur-16-en-19-oic acid. Kaur-16-en-18-oic acid + [Reduced NADPH---hemoprotein reductase] + Oxygen <=> ent-7alpha-Hydroxykaur-16-en-19-oic acid + [Oxidized NADPH---hemoprotein reductase] + H2O (R06294, EC 1.14.14.107). Catalysed by ent-kaurenoic acid monooxygenase: 103939254, 108868325, 103965514, 103962469.
Step 7: ent-7alpha-Hydroxykaur-16-en-19-oic acid => Gibberellin A12 aldehyde. ent-7alpha-Hydroxykaur-16-en-19-oic acid + [Reduced NADPH---hemoprotein reductase] + Oxygen <=> Gibberellin A12 aldehyde + [Oxidized NADPH---hemoprotein reductase] + 2 H2O (R06295, EC 1.14.14.107). Catalysed by ent-kaurenoic acid monooxygenase: 103939254, 108868325, 103965514, 103962469.
Step 8: Gibberellin A12 aldehyde => Gibberellin A12. Gibberellin A12 aldehyde + [Reduced NADPH---hemoprotein reductase] + Oxygen <=> Gibberellin A12 + [Oxidized NADPH---hemoprotein reductase] + H2O (R06297, EC 1.14.14.107). Catalysed by ent-kaurenoic acid monooxygenase: 103939254, 108868325, 103965514, 103962469.

Reaction sequence 2:
Step 1: Gibberellin A12 => Gibberellin A15 open lactone. Gibberellin A12 + 2-Oxoglutarate + Oxygen <=> Gibberellin A15 open lactone + Succinate + CO2 (R06322, EC 1.14.11.12). Catalysed by gibberellin-44 dioxygenase: 103942611, 103957121, GA20OX2 (103960493).
Step 2: Gibberellin A15 open lactone => Gibberellin A24. Gibberellin A15 open lactone + 2-Oxoglutarate + Oxygen <=> Gibberellin A24 + Succinate + CO2 + H2O (R06323, EC 1.14.11.12). Catalysed by gibberellin-44 dioxygenase: 103942611, 103957121, GA20OX2.
Step 3: Gibberellin A24 => Gibberellin A9. Gibberellin A24 <=> Gibberellin A9 + CO2 (R06326, EC 1.14.11.12). Catalysed by gibberellin-44 dioxygenase: 103942611, 103957121, GA20OX2.
Step 4: Gibberellin A9 => Gibberellin A4. Gibberellin A9 + 2-Oxoglutarate + Oxygen <=> Gibberellin A4 + Succinate + CO2 (R06336, EC 1.14.11.15). Catalysed by gibberellin 3beta-dioxygenase: 103946124, 103935387, 103946216, 103931802, 103963016, 103966091, 103962027.
Step 5: New starting compound: Gibberellin A53 => Gibberellin A44 diacid. Gibberellin A53 + 2-Oxoglutarate + Oxygen <=> Gibberellin A44 diacid + Succinate + CO2 (R05097, EC 1.14.11.12). Catalysed by gibberellin-44 dioxygenase: 103942611, 103957121, GA20OX2.
Step 6: Gibberellin A44 diacid => Gibberellin A19. Gibberellin A44 diacid + 2-Oxoglutarate + Oxygen <=> Gibberellin A19 + Succinate + CO2 + H2O (R03806, EC 1.14.11.12). Catalysed by gibberellin-44 dioxygenase: 103942611, 103957121, GA20OX2.
Step 7: Gibberellin A19 => Gibberellin A20. Gibberellin A19 + 2 2-Oxoglutarate + 2 Oxygen <=> Gibberellin A20 + 3 CO2 + 2 Succinate + H2O (R03807, EC 1.14.11.12). Catalysed by gibberellin-44 dioxygenase: 103942611, 103957121, GA20OX2.
Step 8: Gibberellin A20 => Gibberellin A1. Gibberellin A20 + 2-Oxoglutarate + Oxygen <=> Gibberellin A1 + Succinate + CO2 (R03009, EC 1.14.11.15). Catalysed by gibberellin 3beta-dioxygenase: 103946124, 103935387, 103946216, 103931802, 103963016, 103966091, 103962027.

Further reactions:
  (E,E)-Geranyllinalool <=> (E,E)-4,8,12-Trimethyltrideca-1,3,7,11-tetraene. (E,E)-Geranyllinalool + [Reduced NADPH---hemoprotein reductase] + Oxygen <=> (E,E)-4,8,12-Trimethyltrideca-1,3,7,11-tetraene + But-3-en-2-one + [Oxidized NADPH---hemoprotein reductase] + 2 H2O (R10562, EC 1.14.14.58). Catalysed by trimethyltridecatetraene/dimethylnonatriene synthase: 103961404, 103940018.
  ent-7alpha-Hydroxykaur-16-en-19-oic acid => 6beta,7beta-Dihydroxykaurenoic acid. ent-7alpha-Hydroxykaur-16-en-19-oic acid + [Reduced NADPH---hemoprotein reductase] + Oxygen <=> 6beta,7beta-Dihydroxykaurenoic acid + [Oxidized NADPH---hemoprotein reductase] + H2O (R06296, EC 1.14.14.107). Catalysed by ent-kaurenoic acid monooxygenase: 103939254, 108868325, 103965514, 103962469.
  Gibberellin A4 => Gibberellin A34. Gibberellin A4 + 2-Oxoglutarate + Oxygen <=> Gibberellin A34 + Succinate + CO2 (R06338, EC 1.14.11.13). Catalysed by gibberellin 2beta-dioxygenase: 103957332, 103945073, 103945984, 103953106, 103951277, 103937014, 103937027, 103943178, 103956941, 103961266, 103965775, 103933008, 103967362, 103948768, 103948129, 103933130, 103931224, 103955177.
  Gibberellin A34 <=> Gibberellin A34-catabolite (R06342, EC 1.14.11.13). Catalysed by gibberellin 2beta-dioxygenase: 103957332, 103945073, 103945984, 103953106, 103951277, 103937014, 103937027, 103943178, 103956941, 103961266, 103965775, 103933008, 103967362, 103948768, 103948129, 103933130, 103931224, 103955177.
  Gibberellin A1 => Gibberellin A8. Gibberellin A1 + 2-Oxoglutarate + Oxygen <=> Gibberellin A8 + Succinate + CO2 (R03008, EC 1.14.11.13). Catalysed by gibberellin 2beta-dioxygenase: 103957332, 103945073, 103945984, 103953106, 103951277, 103937014, 103937027, 103943178, 103956941, 103961266, 103965775, 103933008, 103967362, 103948768, 103948129, 103933130, 103931224, 103955177.
  Gibberellin A8 <=> Gibberellin A8-catabolite (R06345, EC 1.14.11.13). Catalysed by gibberellin 2beta-dioxygenase: 103957332, 103945073, 103945984, 103953106, 103951277, 103937014, 103937027, 103943178, 103956941, 103961266, 103965775, 103933008, 103967362, 103948768, 103948129, 103933130, 103931224, 103955177.
  Gibberellin A20 => Gibberellin A29. Gibberellin A20 + 2-Oxoglutarate + Oxygen <=> Gibberellin A29 + Succinate + CO2 (R03809, EC 1.14.11.13). Catalysed by gibberellin 2beta-dioxygenase: 103957332, 103945073, 103945984, 103953106, 103951277, 103937014, 103937027, 103943178, 103956941, 103961266, 103965775, 103933008, 103967362, 103948768, 103948129, 103933130, 103931224, 103955177.
  Gibberellin A29 <=> Gibberellin A29-catabolite (R06344, EC 1.14.11.13). Catalysed by gibberellin 2beta-dioxygenase: 103957332, 103945073, 103945984, 103953106, 103951277, 103937014, 103937027, 103943178, 103956941, 103961266, 103965775, 103933008, 103967362, 103948768, 103948129, 103933130, 103931224, 103955177.
  Gibberellin A9 => Gibberellin A51. Gibberellin A9 + 2-Oxoglutarate + Oxygen <=> Gibberellin A51 + Succinate + CO2 (R06337, EC 1.14.11.13). Catalysed by gibberellin 2beta-dioxygenase: 103957332, 103945073, 103945984, 103953106, 103951277, 103937014, 103937027, 103943178, 103956941, 103961266, 103965775, 103933008, 103967362, 103948768, 103948129, 103933130, 103931224, 103955177.
  Gibberellin A51 <=> Gibberellin A51-catabolite (R06343, EC 1.14.11.13). Catalysed by gibberellin 2beta-dioxygenase: 103957332, 103945073, 103945984, 103953106, 103951277, 103937014, 103937027, 103943178, 103956941, 103961266, 103965775, 103933008, 103967362, 103948768, 103948129, 103933130, 103931224, 103955177.

The pathway described above: Diterpenoid biosynthesis - Pyrus x bretschneideri (Chinese white pear)
KEGG pathway pxb00904
Class: Metabolism > Metabolism of terpenoids and polyketides

Modules complete in this genome:
  Gibberellin A12 biosynthesis, plants, GAPP => GA12 (M00927)
  Gibberellin A4/A1 biosynthesis, plants, GA12/GA53 => GA4/GA1 (M00928)
